Glyoxylate cycle in Cryptococcus deuterogattii R265

Class: Carbohydrate metabolism. Proteins placed by automatic annotation (unreviewed entries).

Sub-pathway: (S)-malate from isocitrate
Step 2 of 2: malate synthase (EC 2.3.3.9). Genes: CNBG_6151 (A0A095EU85)
  glyoxylate + acetyl-CoA + H2O = (S)-malate + CoA + H(+) [RHEA:18181]
